EMBL GEMs Virgibacillus pantothenticus DSM 26: Galactose metabolism
Organism: Virgibacillus pantothenticus DSM 26
5 reactions and 4 genes.
The model file names no subsystems; reactions are grouped by the subsystem or pathway that their identifiers have in BiGG, VMH, KEGG or MetaCyc, so a group may be only a fragment of its pathway.

reaction | equation | compartment | EC | gene rule | PMID
6-phospho-beta-galactosidase | H2O + Lactose-6-phosphate → D-Glucose + D-Galactose 6-phosphate | cytosol | - | WP_050349846.1 | -
Galactose-6-phosphate isomerase | D-Galactose 6-phosphate ⇌ D-Tagatose 6-phosphate | cytosol | - | lacA and lacB | -
Galactose 1 phosphate uridylyltransferase | Alpha-D-Galactose 1-phosphate + H+ + UTP ⇌ Diphosphate + UDPgalactose | cytosol | 2.7.7.64 | WP_050351176.1 | -
Beta-glucuronidase (tryptophanyl) | H2O + Tryptophanyl-beta-D-glucuronide → D-Glucuronate + H+ + L-Tryptophan | cytosol | - | - | -
Glucuronosyltransferase (tryptophanyl) | L-Tryptophan + UDP-D-glucuronate ⇌ UDP + Tryptophanyl-beta-D-glucuronide | cytosol | - | - | -